Clusters of the STRING functional association network
Organism: Fonticula alba
Each line gives the genes, then the name.

H696_02628, H696_02011, H696_01410, H696_01550, H696_00615, H696_00294 -> Mixed, incl. Magnesium ion transport, and Aromatic amino acid biosynthesis
H696_05238, H696_05072, H696_02860, H696_03655, H696_00438, H696_00621 -> Myotubularin-like phosphatase domain
H696_05180, H696_03055, H696_00387, H696_00238, H696_00295 -> Synthesis of IPs in the nucleus, and Synthesis of IP3 and IP4 in the cytosol
H696_06174, H696_05831, H696_02654, H696_03665, H696_03535, H696_02248 -> GTPase-activator protein for Rho-like GTPases
H696_05096, H696_04389, H696_04525, H696_03858, H696_03768, H696_03695, H696_04024, H696_03969, H696_03717, H696_03571, H696_03647, H696_02658, H696_02957, H696_02613, H696_02707, H696_02923, H696_01965, H696_01927, H696_02055, H696_02069, H696_01068, H696_03093, H696_01834, H696_01129, H696_01790, H696_01805, H696_01494, H696_00273, H696_00503, H696_00522, H696_00039, H696_00148, H696_00638 -> Autophagy, and Protein ufmylation
H696_05096, H696_04389, H696_04525, H696_03858, H696_03768, H696_03695, H696_03969, H696_03571, H696_03647, H696_02957, H696_02613, H696_02707, H696_01965, H696_02055, H696_02069, H696_01068, H696_03093, H696_01834, H696_01129, H696_01790, H696_01805, H696_01494, H696_00273, H696_00503, H696_00522, H696_00039, H696_00148, H696_00638 -> Autophagy, and PH domain associated with Beige/BEACH
H696_05096, H696_04389, H696_03858, H696_03768, H696_03695, H696_03571, H696_03647, H696_02957, H696_02613, H696_02707, H696_01965, H696_02055, H696_02069, H696_01068, H696_01790, H696_00273, H696_00039 -> Autophagy - other, and Aggrephagy
H696_05096, H696_03768, H696_03695, H696_03571, H696_03647, H696_02613, H696_02707, H696_01965, H696_02069, H696_00273 -> Autophagy - other
H696_05096, H696_03571, H696_03647, H696_02707, H696_01965 -> Phagophore assembly site membrane, and Ubiquitin-like-conjugating enzyme Atg3/Atg10
H696_03093, H696_01129, H696_01494, H696_00503, H696_00522, H696_00148, H696_00638 -> Mixed, incl. BEACH domain, and Eps15 homology domain
H696_04024, H696_03717, H696_02658, H696_02923, H696_01927 -> Protein ufmylation, and ThiF family
H696_06192, H696_05781, H696_05567, H696_05816, H696_05635, H696_05583, H696_04975, H696_03593, H696_02774, H696_01826, H696_02866, H696_01958, H696_01406, H696_01484, H696_01512, H696_01588, H696_01702, H696_00378, H696_00587, H696_00291, H696_00992, H696_00773 -> Septin ring, and Protein kinase, ATP binding site
H696_05567, H696_05816, H696_05635, H696_05583, H696_02866, H696_01484, H696_01512, H696_01702, H696_00378, H696_00587, H696_00992, H696_00773 -> Mixed, incl. Septin ring, and MAPK6/MAPK4 signaling
H696_05635, H696_05583, H696_01512, H696_01702, H696_00992 -> MAPK6/MAPK4 signaling, and PRMT5 oligomerisation domain
H696_05567, H696_05816, H696_02866, H696_01484, H696_00378, H696_00773 -> Septin ring
H696_05781, H696_04975, H696_02774, H696_01826, H696_01958, H696_01406, H696_00291 -> Mixed, incl. Kinase associated domain 1, and Meiosis II
H696_06333, H696_05371, H696_05276, H696_04237, H696_04249, H696_04934, H696_04555, H696_04469, H696_03345, H696_03309, H696_03833, H696_02685, H696_02973, H696_02142, H696_02189, H696_02235, H696_02331, H696_01957, H696_02032, H696_02431, H696_01948, H696_01691, H696_01460, H696_01623, H696_01690, H696_00498, H696_00309, H696_00452, H696_00913, H696_00589, H696_00624, H696_00995 -> Mixed, incl. Peptidase M12B, ADAM/reprolysin, and HS-GAG biosynthesis
H696_06333, H696_05371, H696_04237, H696_04249, H696_04555, H696_04469, H696_03345, H696_03309, H696_03833, H696_02685, H696_02973, H696_02189, H696_02235, H696_02331, H696_01957, H696_02032, H696_02431, H696_01948, H696_01460, H696_00498, H696_00309, H696_00452, H696_00589, H696_00624, H696_00995 -> Mixed, incl. HS-GAG biosynthesis, and Extracellular matrix organization
H696_06333, H696_05371, H696_04237, H696_04469, H696_03345, H696_03309, H696_02685, H696_02189, H696_01957, H696_02032, H696_01948, H696_01460, H696_00498, H696_00452, H696_00589, H696_00624, H696_00995 -> Mixed, incl. Extracellular matrix organization, and RHO GTPases Activate NADPH Oxidases
H696_05371, H696_04469, H696_02685, H696_01957, H696_02032, H696_01948, H696_01460, H696_00498, H696_00452, H696_00589, H696_00995 -> Mixed, incl. Extracellular matrix organization, and Calcium-dependent phospholipid binding
H696_05371, H696_02685, H696_02032, H696_01460, H696_00498, H696_00452 -> Calcium-dependent phospholipid binding, and EXPERA domain
H696_06333, H696_04237, H696_03345, H696_03309, H696_02189, H696_00624 -> Mixed, incl. NADPH oxidase complex, and Superoxide-generating NADPH oxidase activator activity
H696_06248, H696_06015, H696_05779, H696_05786, H696_05665, H696_05852, H696_05494, H696_05343, H696_04852, H696_04970, H696_04285, H696_03766, H696_03850, H696_04101, H696_04116, H696_03347, H696_03395, H696_04602, H696_03400, H696_04634, H696_03425, H696_03779, H696_02718, H696_01876, H696_01936, H696_02415, H696_01995, H696_02515, H696_02130, H696_01248, H696_01421, H696_01507, H696_01540, H696_01126, H696_02314, H696_01758, H696_01481, H696_01600, H696_01255, H696_00446, H696_00078, H696_00210, H696_00543, H696_00971, H696_00651, H696_00714 -> Mixed, incl. Actin filament binding, and EF-hand domain pair
H696_05276, H696_04934, H696_02142, H696_01691, H696_01623, H696_01690, H696_00913 -> Mixed, incl. Respiratory chain complex IV assembly, and Metallo-peptidase family M12
H696_05232, H696_04955, H696_04939, H696_04524, H696_02560, H696_01860, H696_02342, H696_01058, H696_01282, H696_01305, H696_00956, H696_00233, H696_00300, H696_00789, H696_00862 -> Mixed, incl. ADF-H/Gelsolin-like domain superfamily, and Fimbrin/Plastin
H696_04955, H696_04939, H696_02560, H696_01860, H696_02342, H696_01058, H696_01282, H696_01305, H696_00956, H696_00233 -> ADF-H/Gelsolin-like domain superfamily, and Fimbrin/Plastin
H696_04955, H696_02560, H696_01282, H696_01305, H696_00233 -> Barbed-end actin filament capping, and Fimbrin/Plastin
H696_06248, H696_06015, H696_05779, H696_05665, H696_05852, H696_05494, H696_05343, H696_04970, H696_04285, H696_03766, H696_03850, H696_04101, H696_04116, H696_03347, H696_03395, H696_04602, H696_03400, H696_04634, H696_03425, H696_03779, H696_02718, H696_01876, H696_01936, H696_02415, H696_01995, H696_02515, H696_02130, H696_01248, H696_01421, H696_01507, H696_01540, H696_01126, H696_02314, H696_01758, H696_01600, H696_01255, H696_00446, H696_00078, H696_00210, H696_00971, H696_00651 -> Mixed, incl. Actin filament binding, and EF-hand, calcium binding motif
H696_05907, H696_05808, H696_05610, H696_05593, H696_04878, H696_04742, H696_04254, H696_04959, H696_03864, H696_04075, H696_02639, H696_03627, H696_02641, H696_02265, H696_02266, H696_01137, H696_01117, H696_01146, H696_01595, H696_02288, H696_01292, H696_02369, H696_00042, H696_00160, H696_01376, H696_00107, H696_00513, H696_00932, H696_00568, H696_00852, H696_00735, H696_00769 -> Biosynthesis of the N-glycan precursor (dolichol lipid-linked oligosaccharide, LLO) and transfer to a nascent protein, and Glucan metabolic process
H696_05907, H696_05610, H696_05593, H696_04878, H696_04742, H696_03864, H696_04075, H696_02639, H696_03627, H696_02641, H696_02265, H696_02266, H696_01117, H696_01146, H696_01595, H696_02288, H696_02369, H696_00042, H696_00160, H696_00932, H696_00852 -> Nucleotide-sugar metabolic process, and Glucan metabolic process
H696_05610, H696_05593, H696_04878, H696_03864, H696_04075, H696_01146, H696_01595, H696_00042, H696_00160, H696_00932, H696_00852 -> Glucan metabolic process, and Amino sugar biosynthetic process
H696_05610, H696_05593, H696_04878, H696_00160, H696_00932 -> Glucan metabolic process
H696_02639, H696_03627, H696_02641, H696_02265, H696_02266 -> NAD(P)-binding domain, and Gastrulation
H696_06248, H696_06015, H696_05779, H696_05665, H696_05852, H696_05494, H696_04970, H696_03850, H696_04101, H696_04116, H696_03347, H696_03395, H696_04602, H696_03400, H696_04634, H696_03425, H696_02718, H696_01876, H696_01936, H696_02415, H696_01995, H696_02515, H696_02130, H696_01248, H696_01421, H696_01507, H696_01540, H696_02314, H696_01758, H696_01600, H696_01255, H696_00446, H696_00078, H696_00210, H696_00971, H696_00651 -> Mixed, incl. Actin filament binding, and EF-hand, calcium binding motif
H696_05808, H696_04254, H696_04959, H696_01137, H696_01292, H696_01376, H696_00107, H696_00513, H696_00568, H696_00735, H696_00769 -> N-Glycan biosynthesis
H696_04959, H696_01137, H696_01292, H696_00735, H696_00769 -> Dolichol-linked oligosaccharide biosynthetic process, and Dolichol metabolic process
H696_06248, H696_06015, H696_05779, H696_05665, H696_05852, H696_03850, H696_04101, H696_04116, H696_03347, H696_03395, H696_03400, H696_03425, H696_02718, H696_01876, H696_01936, H696_02415, H696_02515, H696_02130, H696_01421, H696_01507, H696_01540, H696_02314, H696_01758, H696_01600, H696_01255, H696_00446, H696_00078, H696_00971 -> Mixed, incl. Myosin complex, and Muscle contraction
H696_06322, H696_06025, H696_06309, H696_05750, H696_05214, H696_05965, H696_04717, H696_04398, H696_04981, H696_05034, H696_03960, H696_03780, H696_04598, H696_04128, H696_03618, H696_03329, H696_02366, H696_02188, H696_02501, H696_02493, H696_02268, H696_01711, H696_00099, H696_01543, H696_01684, H696_00654, H696_00362, H696_00674, H696_00361, H696_00982, H696_00745 -> GPI anchor metabolic process
H696_06322, H696_06309, H696_05750, H696_05214, H696_05965, H696_04717, H696_04398, H696_04981, H696_05034, H696_03960, H696_03780, H696_04128, H696_03618, H696_02366, H696_02188, H696_02501, H696_02493, H696_01711, H696_00099, H696_01543, H696_00362, H696_00674, H696_00361, H696_00982, H696_00745 -> Glycosylphosphatidylinositol (GPI)-anchor biosynthesis
H696_06322, H696_06309, H696_05214, H696_05965, H696_04398, H696_03960, H696_03780, H696_04128, H696_03618, H696_02366, H696_02188, H696_02501, H696_00099, H696_00745 -> Glycosylphosphatidylinositol (GPI)-anchor biosynthesis
